Multi-process regulation > circadian clock system > time-of-day-dependent expressed repressor (PRR)
Carica papaya, MapMan bin assignment (PLAZA 5.0)

Identifier: 27.1.4
Parent bin: Multi-process regulation > circadian clock system

Genes assigned to this bin (4):
Cpa.g.sc1.291, Cpa.g.sc139.32, Cpa.g.sc193.20, Cpa.g.sc3.152
